Pathway: Novobiocin biosynthesis - Acetobacter tropicalis
KEGG pathway ato00401
Organism: Acetobacter tropicalis (Prokaryotes > Bacteria > Alphaproteobacteria > Acetobacter)
Derived from the reference map by orthology, which does not show that the pathway is active here.
Class: Metabolism > Biosynthesis of other secondary metabolites

Reactions
L-Tyrosine <=> 3-(4-Hydroxyphenyl)pyruvate. L-Tyrosine + 2-Oxoglutarate <=> 3-(4-Hydroxyphenyl)pyruvate + L-Glutamate (R00734, EC 2.6.1.1, 2.6.1.9). Catalysed by aspartate aminotransferase: CIW82_08935, CIW82_08940, CIW82_15065; aspartate aminotransferase: CIW82_05405; histidinol-phosphate aminotransferase: CIW82_17890.
Prephenate => 3-(4-Hydroxyphenyl)pyruvate. Prephenate + NAD+ <=> 3-(4-Hydroxyphenyl)pyruvate + CO2 + NADH + H+ (R01728, EC 1.3.1.12). Catalysed by cyclohexadieny/prephenate dehydrogenase: CIW82_01555; prephenate dehydrogenase: CIW82_17625.
